Mycolic acid biosynthesis in Blastococcus aurantiacus

Class: Lipid metabolism. Proteins placed by automatic annotation (unreviewed entries).

Member: enoyl-[acyl-carrier-protein] reductase (NADH) (EC 1.3.1.9). Genes: SAMN05660662_0610 (A0A1G7HH85)
  a 2,3-saturated acyl-[ACP] + NAD(+) = a (2E)-enoyl-[ACP] + NADH + H(+) [RHEA:10240]
